Organism: Falsiroseomonas bella. Proteins placed by automatic annotation (unreviewed entries).

Sub-pathway: S-methyl-5-thio-alpha-D-ribose 1-phosphate from S-methyl-5'-thioadenosine (phosphorylase route)
Step 1 of 1: S-methyl-5'-thioadenosine phosphorylase (EC 2.4.2.28). Genes: mtnP (DFH01_01010, A0A317FIM4)
  S-methyl-5'-thioadenosine + phosphate = 5-(methylsulfanyl)-alpha-D-ribose 1-phosphate + adenine [RHEA:11852]

Sub-pathway: L-methionine from S-methyl-5-thio-alpha-D-ribose 1-phosphate
Step 1 of 6: S-methyl-5-thioribose-1-phosphate isomerase (EC 5.3.1.23). Genes: mtnA (DFH01_12545, A0A317FEY8)
  5-(methylsulfanyl)-alpha-D-ribose 1-phosphate = 5-(methylsulfanyl)-D-ribulose 1-phosphate [RHEA:19989]
  5-deoxy-alpha-D-ribose 1-phosphate = 5-deoxy-D-ribulose 1-phosphate [RHEA:61296]
Step 2 of 6: methylthioribulose 1-phosphate dehydratase (EC 4.2.1.109). Genes: mtnB (DFH01_17015, A0A317F997)
  5-(methylsulfanyl)-D-ribulose 1-phosphate = 5-methylsulfanyl-2,3-dioxopentyl phosphate + H2O [RHEA:15549]
Step 3 of 6: acireductone synthase (EC 3.1.3.77). Genes: mtnC (DFH01_17025, A0A317FBF0)
  5-methylsulfanyl-2,3-dioxopentyl phosphate + H2O = 1,2-dihydroxy-5-(methylsulfanyl)pent-1-en-3-one + phosphate [RHEA:21700]
Step 5 of 6: acireductone dioxygenase (Fe(2+)-requiring) (EC 1.13.11.54); acireductone dioxygenase (Ni(2+)-requiring) (EC 1.13.11.53). Genes: mtnD (DFH01_17020, A0A317FCT2)
  1,2-dihydroxy-5-(methylsulfanyl)pent-1-en-3-one + O2 = 4-methylsulfanyl-2-oxobutanoate + formate + 2 H(+) [RHEA:24504]
  1,2-dihydroxy-5-(methylsulfanyl)pent-1-en-3-one + O2 = 3-(methylsulfanyl)propanoate + CO + formate + 2 H(+) [RHEA:14161]

Pathway: L-methionine biosynthesis via salvage pathway (amino-acid biosynthesis) in Falsiroseomonas bella.
